Glycine biosynthesis in Deinococcus indicus

Class: Amino-acid biosynthesis. Proteins placed by automatic annotation (unreviewed entries).

Sub-pathway: glycine from L-serine
Step 1 of 1: glycine hydroxymethyltransferase (EC 2.1.2.1). Genes: glyA (CBQ26_11100, A0A246BKH6)
  (6R)-5,10-methylene-5,6,7,8-tetrahydrofolate + glycine + H2O = (6S)-5,6,7,8-tetrahydrofolate + L-serine [RHEA:15481]
